Regulon: Lus10010652.g targets
Species: Linum usitatissimum
Database: PlantRegMap
Method: promoter motif matches that lie in conserved elements or pass the FunTFBS conservation filter

Targets with a functional binding site (FunTFBS) (301):
Lus10000333.g, Lus10000500.g, Lus10000789.g, Lus10000937.g, Lus10000986.g, Lus10001360.g, Lus10001400.g, Lus10001580.g, Lus10001609.g, Lus10001820.g, Lus10001880.g, Lus10002185.g, Lus10002186.g, Lus10002306.g, Lus10002338.g, Lus10002354.g, Lus10002513.g, Lus10003051.g, Lus10003128.g, Lus10003146.g, Lus10003206.g, Lus10003284.g, Lus10003326.g, Lus10003432.g, Lus10003540.g,
Lus10003570.g, Lus10003620.g, Lus10003885.g, Lus10004022.g, Lus10004091.g, Lus10004095.g, Lus10004124.g, Lus10004312.g, Lus10004489.g, Lus10004614.g, Lus10004807.g, Lus10004978.g, Lus10005046.g, Lus10005104.g, Lus10005356.g, Lus10005429.g, Lus10005896.g, Lus10006150.g, Lus10006295.g, Lus10006351.g, Lus10006552.g, Lus10006561.g, Lus10006717.g, Lus10006791.g, Lus10006829.g,
Lus10006830.g, Lus10006831.g, Lus10006929.g, Lus10006987.g, Lus10007021.g, Lus10007253.g, Lus10007514.g, Lus10007544.g, Lus10007832.g, Lus10007858.g, Lus10007901.g, Lus10007965.g, Lus10008139.g, Lus10008166.g, Lus10008177.g, Lus10008238.g, Lus10008325.g, Lus10008628.g, Lus10008669.g, Lus10008732.g, Lus10008959.g, Lus10009136.g, Lus10009270.g, Lus10009351.g, Lus10009442.g,
Lus10009453.g, Lus10009842.g, Lus10010193.g, Lus10010795.g, Lus10010990.g, Lus10011000.g, Lus10011153.g, Lus10011154.g, Lus10011346.g, Lus10011402.g, Lus10011409.g, Lus10011500.g, Lus10011577.g, Lus10011645.g, Lus10012004.g, Lus10012109.g, Lus10012218.g, Lus10012371.g, Lus10012427.g, Lus10012737.g, Lus10012803.g, Lus10012826.g, Lus10013152.g, Lus10013350.g, Lus10013593.g,
Lus10013681.g, Lus10013791.g, Lus10013922.g, Lus10013931.g, Lus10013977.g, Lus10014001.g, Lus10014039.g, Lus10014294.g, Lus10014570.g, Lus10014671.g, Lus10014962.g, Lus10015186.g, Lus10015325.g, Lus10015398.g, Lus10015415.g, Lus10015556.g, Lus10015701.g, Lus10015796.g, Lus10015935.g, Lus10016536.g, Lus10016751.g, Lus10016818.g, Lus10016921.g, Lus10016953.g, Lus10016964.g,
Lus10017030.g, Lus10017527.g, Lus10017616.g, Lus10017790.g, Lus10018181.g, Lus10018307.g, Lus10018623.g, Lus10018893.g, Lus10018894.g, Lus10019034.g, Lus10019068.g, Lus10019160.g, Lus10019348.g, Lus10019374.g, Lus10019487.g, Lus10019501.g, Lus10019598.g, Lus10019653.g, Lus10019902.g, Lus10020272.g, Lus10020289.g, Lus10020290.g, Lus10020311.g, Lus10020404.g, Lus10020683.g,
Lus10021010.g, Lus10021159.g, Lus10021354.g, Lus10021396.g, Lus10021402.g, Lus10021438.g, Lus10021470.g, Lus10021631.g, Lus10021941.g, Lus10022630.g, Lus10022633.g, Lus10022728.g, Lus10022765.g, Lus10022818.g, Lus10022962.g, Lus10023077.g, Lus10023086.g, Lus10023213.g, Lus10023229.g, Lus10023344.g, Lus10023949.g, Lus10023995.g, Lus10024169.g, Lus10024183.g, Lus10024884.g,
Lus10024885.g, Lus10024977.g, Lus10025518.g, Lus10025669.g, Lus10025670.g, Lus10026001.g, Lus10026014.g, Lus10026319.g, Lus10026335.g, Lus10026361.g, Lus10026405.g, Lus10026506.g, Lus10026626.g, Lus10026904.g, Lus10027381.g, Lus10027425.g, Lus10027426.g, Lus10027430.g, Lus10027478.g, Lus10027518.g, Lus10027656.g, Lus10027974.g, Lus10027990.g, Lus10027998.g, Lus10028062.g,
Lus10028073.g, Lus10028097.g, Lus10028130.g, Lus10028144.g, Lus10028281.g, Lus10028342.g, Lus10028343.g, Lus10028822.g, Lus10028861.g, Lus10029071.g, Lus10029204.g, Lus10029232.g, Lus10029240.g, Lus10029243.g, Lus10029505.g, Lus10029541.g, Lus10029768.g, Lus10030170.g, Lus10030171.g, Lus10030222.g, Lus10030379.g, Lus10030584.g, Lus10030643.g, Lus10030644.g, Lus10030823.g,
Lus10030835.g, Lus10031288.g, Lus10031387.g, Lus10031425.g, Lus10031508.g, Lus10031630.g, Lus10031771.g, Lus10031884.g, Lus10031885.g, Lus10031977.g, Lus10032671.g, Lus10032753.g, Lus10032920.g, Lus10033097.g, Lus10034022.g, Lus10034095.g, Lus10034149.g, Lus10034199.g, Lus10034257.g, Lus10034276.g, Lus10034396.g, Lus10034599.g, Lus10034626.g, Lus10035224.g, Lus10035686.g,
Lus10035745.g, Lus10035889.g, Lus10036039.g, Lus10036577.g, Lus10036685.g, Lus10036754.g, Lus10036839.g, Lus10036994.g, Lus10037131.g, Lus10037399.g, Lus10037424.g, Lus10037560.g, Lus10037580.g, Lus10037589.g, Lus10037694.g, Lus10037706.g, Lus10037707.g, Lus10037710.g, Lus10037815.g, Lus10038426.g, Lus10038776.g, Lus10038847.g, Lus10038850.g, Lus10038888.g, Lus10038890.g,
Lus10038953.g, Lus10039232.g, Lus10039234.g, Lus10039816.g, Lus10039893.g, Lus10040019.g, Lus10040030.g, Lus10040508.g, Lus10041258.g, Lus10041384.g, Lus10041554.g, Lus10041726.g, Lus10041727.g, Lus10041762.g, Lus10042329.g, Lus10042348.g, Lus10042589.g, Lus10042613.g, Lus10042672.g, Lus10042722.g, Lus10042848.g, Lus10042870.g, Lus10043129.g, Lus10043206.g, Lus10043338.g,
Lus10043349.g
